# Pancreatic cancer - Trichechus manatus latirostris (Florida manatee)
KEGG pathway tmu05212
Organism: Trichechus manatus latirostris (Florida manatee) (Eukaryotes > Animals > Mammals > other Eutheria)
Derived from the reference map by orthology, which does not show that the pathway is active here.
Class: Human Diseases > Cancer: specific types

## Interactions and regulation (reference wiring, genes placed by orthology)
  Key: -> activation, -| inhibition, => induced expression, =| repressed expression, --- binding, -+- dissociation, ..> indirect effect, -/- lost interaction, ... state change.
  KRAS -> PIK3CA group (PIK3CA, PIK3CB, PIK3CD, PIK3R2, PIK3R1, PIK3R3); BRAF/RAF1/ARAF; RALGDS group (RALGDS, 101348205 [RALGDS], 101349734 [RALGDS], 101351825 [RALGDS])
  BRAF/RAF1/ARAF -> MAP2K1 (phosphorylation)
  MAP2K1 -> MAPK3/MAPK1; MAPK8/MAPK10/MAPK9 (phosphorylation)
  RALGDS group -> RALA/RALB
  RALA/RALB -> RALBP1; PLD2/PLD1
  PLD2/PLD1 -> Phosphatidate
  RALBP1 -| RAC1 group (RAC1, CDC42, RAC2, RAC3)
  Phosphatidylinositol-3,4,5-trisphosphate -> PIK3CA group; ARHGEF6; AKT3/AKT2/AKT1
  ARHGEF6 -> RAC1/RAC2/RAC3
  RAC1/RAC2/RAC3 -> NFKB1/RELA
  AKT3/AKT2/AKT1 -> CHUK/IKBKB/IKBKG (phosphorylation)
  AKT3/AKT2/AKT1 -| BAD; CASP9 (phosphorylation)
  BAD -| BCL2L1
  CHUK/IKBKB/IKBKG -> NFKB1/RELA
  TGFA -> EGFR
  EGFR --- ERBB2
  EGF -> EGFR
  the complex of ERBB2 + EGFR -> JAK1
  the complex of ERBB2 + EGFR ..> PIK3CA group
  PIK3CA group -> Phosphatidylinositol-3,4,5-trisphosphate
  AKT3/AKT2/AKT1 -> BCL2L1
  AKT3/AKT2/AKT1 ..> NFKB1/RELA
  AKT3/AKT2/AKT1 -> MTOR (phosphorylation)
  MTOR -> RPS6KB2/RPS6KB1
  NFKB1/RELA => VEGFA
  JAK1 -> STAT3; STAT1 (phosphorylation)
  STAT1 => VEGFA
  STAT3 => VEGFA
  101345867 [CDKN2A] -+- CDK4 (missing interaction)
  CDK4 --- CCND1
  TP53 -/- CDKN1A; GADD45B/GADD45A/GADD45G; BAX; BAK1; DDB2; POLK
  the complex of CDK4 + CCND1 phosphorylates RB1
  RB1 -+- E2F1/E2F2/E2F3
  TGFB1/TGFB2/TGFB3 -> the complex of TGFBR1 + TGFBR2
  the complex of TGFBR1 + TGFBR2 -> SMAD2/SMAD3 (phosphorylation)
  SMAD2/SMAD3 --- SMAD4
  TGFBR1 --- TGFBR2
  BRCA2/101352659 [BRCA2] --- RAD51

## Genes
  PIK3CA (101346849): phosphatidylinositol 4,5-bisphosphate 3-kinase catalytic subunit alpha isoform isoform X1 [K00922; EC 2.7.1.153]
  PIK3CB (101358678): phosphatidylinositol 4,5-bisphosphate 3-kinase catalytic subunit beta isoform isoform X1 [K00922; EC 2.7.1.153]
  PIK3CD (101359658): phosphatidylinositol 4,5-bisphosphate 3-kinase catalytic subunit delta isoform isoform X2 [K00922; EC 2.7.1.153]
  PLD2 (101343866): phospholipase D2 [K01115; EC 3.1.4.4]
  PLD1 (101358169): phospholipase D1 isoform X1 [K01115; EC 3.1.4.4]
  CDK4 (101355276): cyclin-dependent kinase 4 [K02089; EC 2.7.11.22]
  BAD (101352047): Bcl-2-antagonist of cell death [K02158]
  BAX (101356564): apoptosis regulator BAX [K02159]
  NFKB1 (101351866): nuclear factor NF-kappa-B p105 subunit isoform X1 [K02580]
  PIK3R2 (101343804): phosphatidylinositol 3-kinase regulatory subunit beta [K02649]
  PIK3R1 (101347746): phosphatidylinositol 3-kinase regulatory subunit alpha isoform X1 [K02649]
  PIK3R3 (101351035): phosphatidylinositol 3-kinase regulatory subunit gamma [K02649]
  POLK (101359617): DNA polymerase kappa [K03511; EC 2.7.7.7]
  EGF (101355971): epidermal growth factor [K04357]
  EGFR (101356822): epidermal growth factor receptor [K04361; EC 2.7.10.1]
  BRAF (101353421): B-Raf proto-oncogene serine/threonine-protein kinase [K04365; EC 2.7.11.1]
  RAF1 (101357840): RAF proto-oncogene serine/threonine-protein kinase [K04366; EC 2.7.11.1]
  MAP2K1 (101343332): mitogen-activated protein kinase kinase 1 [K04368; EC 2.7.12.2]
  MAPK3 (101340589): mitogen-activated protein kinase 1/3 [K04371; EC 2.7.11.24]
  MAPK1 (101358526): mitogen-activated protein kinase 1/3 [K04371; EC 2.7.11.24]
  TGFBR2 (101354258): TGF-beta receptor type-2 [K04388; EC 2.7.11.30]
  RAC1 (101356054): ras-related C3 botulinum toxin substrate 1 [K04392]
  CDC42 (101361943): cell division control protein 42 homolog isoform X1 [K04393]
  CASP9 (101355103): caspase 9 [K04399; EC 3.4.22.62]
  GADD45B (101348099): growth arrest and DNA-damage-inducible protein [K04402]
  GADD45A (101353013): growth arrest and DNA-damage-inducible protein [K04402]
  GADD45G (101361119): growth arrest and DNA-damage-inducible protein [K04402]
  MAPK8 (101343546): mitogen-activated protein kinase 8/9/10 (c-Jun N-terminal kinase) [K04440; EC 2.7.11.24]
  MAPK10 (101351734): mitogen-activated protein kinase 8/9/10 (c-Jun N-terminal kinase) [K04440; EC 2.7.11.24]
  MAPK9 (101351967): mitogen-activated protein kinase 8/9/10 (c-Jun N-terminal kinase) [K04440; EC 2.7.11.24]
  TP53 (101351852): cellular tumor antigen p53 [K04451]
  AKT3 (101350197): RAC serine/threonine-protein kinase [K04456; EC 2.7.11.1]
  AKT2 (101356099): RAC serine/threonine-protein kinase [K04456; EC 2.7.11.1]
  AKT1 (101360493): RAC serine/threonine-protein kinase [K04456; EC 2.7.11.1]
  CHUK (101341290): inhibitor of nuclear factor kappa-B kinase subunit alpha isoform X1 [K04467; EC 2.7.11.10]
  RAD51 (101348950): DNA repair protein RAD51 homolog 1 [K04482]
  SMAD2 (101348656): mothers against decapentaplegic homolog 2 isoform X1 [K04500]
  SMAD4 (101358763): mothers against decapentaplegic homolog 4 [K04501]
  CCND1 (101359745): G1/S-specific cyclin-D1 [K04503]
  BCL2L1 (101346361): bcl-2-like protein 1 isoform X1 [K04570]
  TGFBR1 (101359953): TGF-beta receptor type-1 [K04674; EC 2.7.11.30]
  RPS6KB2 (101343535): ribosomal protein S6 kinase beta [K04688; EC 2.7.11.1]
  RPS6KB1 (101354510): ribosomal protein S6 kinase beta [K04688; EC 2.7.11.1]
  STAT3 (101342651): signal transducer and activator of transcription 3 isoform X3 [K04692]
  RELA (101361706): transcription factor p65 [K04735]
  ERBB2 (101354844): receptor tyrosine-protein kinase erbB-2 [K05083; EC 2.7.10.1]
  VEGFA (101341920): vascular endothelial growth factor A [K05448]
  ARHGEF6 (101354095): rho guanine nucleotide exchange factor 6 isoform X1 [K05729]
  RB1 (101355952): retinoblastoma-associated protein isoform X3 [K06618]
  E2F3 (101346679): transcription factor E2F3 isoform X1 [K06620]
  101345867: cyclin-dependent kinase inhibitor 2A [K06621]
  CDKN1A (101342008): cyclin-dependent kinase inhibitor 1A [K06625]
  MTOR (101343808): serine/threonine-protein kinase mTOR [K07203; EC 2.7.11.1]
  IKBKB (101351256): inhibitor of nuclear factor kappa-B kinase subunit beta isoform X1 [K07209; EC 2.7.11.10]
  IKBKG (101347574): NF-kappa-B essential modulator isoform X1 [K07210]
  KRAS (101347525): GTPase KRas isoform X3 [K07827]
  RALA (101354107): ras-related protein Ral-A [K07834]
  RALB (101342129): ras-related protein Ral-B [K07835]
  RAC2 (101355428): Ras-related C3 botulinum toxin substrate 2 [K07860]
  RAC3 (101360313): Ras-related C3 botulinum toxin substrate 3 [K07861]
  101348205: LOW QUALITY PROTEIN: ral guanine nucleotide dissociation stimulator-like [K08732]
  RALGDS (101348938): ral guanine nucleotide dissociation stimulator isoform X1 [K08732]
  101349734: LOW QUALITY PROTEIN: ral guanine nucleotide dissociation stimulator-like [K08732]
  101351825: ral guanine nucleotide dissociation stimulator-like [K08732]
  RALBP1 (101348127): ralA-binding protein 1 [K08773]
  TGFA (101355918): transforming growth factor, alpha [K08774]
  101352659: breast cancer type 2 susceptibility protein [K08775]
  BRCA2 (111818977): breast cancer type 2 susceptibility protein-like [K08775]
  ARAF (101351589): A-Raf proto-oncogene serine/threonine-protein kinase [K08845; EC 2.7.11.1]
  E2F2 (101357556): transcription factor E2F2 [K09389]
  DDB2 (101349998): DNA damage-binding protein 2 [K10140]
  JAK1 (101346613): tyrosine-protein kinase JAK1 [K11217; EC 2.7.10.2]
  STAT1 (101357916): signal transducer and activator of transcription 1-alpha/beta [K11220]
  TGFB1 (101342543): transforming growth factor beta-1 isoform X2 [K13375]
  TGFB2 (101347669): transforming growth factor beta-2 isoform X1 [K13376]
  TGFB3 (101358028): transforming growth factor beta-3 [K13377]
  BAK1 (101341201): bcl-2 homologous antagonist\/killer [K14021]
  E2F1 (101357348): transcription factor E2F1 [K17454]
  SMAD3 (101344857): mothers against decapentaplegic homolog 3 [K23605]
